Organism: Leptonychotes weddellii. Proteins placed by automatic annotation (unreviewed entries).

Sub-pathway: XMP from IMP
Step 1 of 1: IMP dehydrogenase (EC 1.1.1.205). Genes: IMPDH1 (A0A2U3YW38), IMPDH2 (A0A2U3Z5X4)
  IMP + NAD(+) + H2O = XMP + NADH + H(+) [RHEA:11708]

Pathway: XMP biosynthesis via de novo pathway (purine metabolism) in Leptonychotes weddellii.
